Organism: Delftia acidovorans SPH-1. Proteins placed by automatic annotation (unreviewed entries).

Sub-pathway: L-alanine and anthranilate from L-kynurenine
Step 1 of 1: kynureninase (EC 3.7.1.3). Genes: kynU (Daci_2164, A9BVE0)
  L-kynurenine + H2O = anthranilate + L-alanine + H(+) [RHEA:16813]
  3-hydroxy-L-kynurenine + H2O = 3-hydroxyanthranilate + L-alanine + H(+) [RHEA:25143]

Pathway: L-kynurenine degradation (amino-acid degradation) in Delftia acidovorans SPH-1.
